L-phenylalanine biosynthesis in Vibrio renipiscarius

Class: Amino-acid biosynthesis. Proteins placed by automatic annotation (unreviewed entries).

Sub-pathway: phenylpyruvate from prephenate
Step 1 of 1: prephenate dehydratase (EC 4.2.1.51); chorismate mutase (EC 5.4.99.5). Genes: pheA (OJ16_11165, A0A0C2K5W6)
  prephenate + H(+) = 3-phenylpyruvate + CO2 + H2O [RHEA:21648]
  chorismate = prephenate [RHEA:13897]
